Pathway: Lysine biosynthesis - Chlamydia pneumoniae TW-183
KEGG pathway cpt00300
Organism: Chlamydia pneumoniae TW-183 (Prokaryotes > Bacteria > Chlamydiota > Chlamydia)
The steps and any description are KEGG's general ones. This genome's genes are matched to them by orthology.
Class: Metabolism > Amino acid metabolism

[Lysine biosynthesis, DAP aminotransferase pathway, aspartate => lysine (module M00527, partly present)]
(1) L-Aspartate => 4-Phospho-L-aspartate. ATP + L-Aspartate <=> ADP + 4-Phospho-L-aspartate (R00480, EC 2.7.2.4). Catalysed by aspartate kinase: CpB1090.
(2) 4-Phospho-L-aspartate => L-Aspartate 4-semialdehyde. L-Aspartate 4-semialdehyde + Orthophosphate + NADP+ <=> 4-Phospho-L-aspartate + NADPH + H+ (R02291, EC 1.2.1.11). Catalysed by aspartate-semialdehyde dehydrogenase: CpB1089.
(3) L-Aspartate 4-semialdehyde => (2S,4S)-4-Hydroxy-2,3,4,5-tetrahydrodipicolinate. L-Aspartate 4-semialdehyde + Pyruvate <=> (2S,4S)-4-Hydroxy-2,3,4,5-tetrahydrodipicolinate + H2O (R10147, EC 4.3.3.7). Catalysed by 4-hydroxy-tetrahydrodipicolinate synthase: CpB1091.
(4) (2S,4S)-4-Hydroxy-2,3,4,5-tetrahydrodipicolinate => 2,3,4,5-Tetrahydrodipicolinate. 2,3,4,5-Tetrahydrodipicolinate + NAD+ + H2O <=> (2S,4S)-4-Hydroxy-2,3,4,5-tetrahydrodipicolinate + NADH + H+ (R04198, EC 1.17.1.8). Catalysed by 4-hydroxy-tetrahydrodipicolinate reductase: CpB1088. Alternatively: 2,3,4,5-Tetrahydrodipicolinate + NADP+ + H2O <=> (2S,4S)-4-Hydroxy-2,3,4,5-tetrahydrodipicolinate + NADPH + H+ (R04199, EC 1.17.1.8). Catalysed by 4-hydroxy-tetrahydrodipicolinate reductase: CpB1088.
(5) 2,3,4,5-Tetrahydrodipicolinate <=> LL-2,6-Diaminoheptanedioate. LL-2,6-Diaminoheptanedioate + 2-Oxoglutarate <=> 2,3,4,5-Tetrahydrodipicolinate + L-Glutamate + H2O (R07613, EC 2.6.1.83). Catalysed by LL-diaminopimelate aminotransferase: CpB0515.
(6) LL-2,6-Diaminoheptanedioate <=> meso-2,6-Diaminoheptanedioate (R02735, EC 5.1.1.7). Catalysed by diaminopimelate epimerase: CpB0540.
(7) meso-2,6-Diaminoheptanedioate => L-Lysine. Reaction R00451. No gene is listed for this step.

[Further reactions]
  meso-2,6-Diaminoheptanedioate => UDP-N-acetylmuramoyl-L-alanyl-gamma-D-glutamyl-meso-2,6-diaminopimelate. ATP + UDP-N-acetylmuramoyl-L-alanyl-D-glutamate + meso-2,6-Diaminoheptanedioate <=> ADP + Orthophosphate + UDP-N-acetylmuramoyl-L-alanyl-gamma-D-glutamyl-meso-2,6-diaminopimelate (R02788, EC 6.3.2.13). Catalysed by UDP-N-acetylmuramoyl-L-alanyl-D-glutamate--2,6-diaminopimelate ligase: CpB0434.
  UDP-N-acetylmuramoyl-L-alanyl-gamma-D-glutamyl-meso-2,6-diaminopimelate => UDP-N-acetylmuramoyl-L-alanyl-D-glutamyl-6-carboxy-L-lysyl-D-alanyl-D-alanine. ATP + UDP-N-acetylmuramoyl-L-alanyl-gamma-D-glutamyl-meso-2,6-diaminopimelate + D-Alanyl-D-alanine <=> ADP + Orthophosphate + UDP-N-acetylmuramoyl-L-alanyl-D-glutamyl-6-carboxy-L-lysyl-D-alanyl-D-alanine (R04617, EC 6.3.2.10). Catalysed by UDP-N-acetylmuramoyl-tripeptide--D-alanyl-D-alanine ligase: CpB0931.
